# Quorum sensing - Shewanella piezotolerans
KEGG pathway swp02024
Organism: Shewanella piezotolerans (Prokaryotes > Bacteria > other Gammaproteobacteria > Shewanella)
Genes are placed on KEGG's reference pathway by orthology. The organism may not use every step.
Class: Cellular Processes > Cellular community - prokaryotes

Interactions and regulation (reference wiring, genes placed by orthology)
* Key: -> activation, -| inhibition, => induced expression, =| repressed expression, --- binding, -+- dissociation, ..> indirect effect, -/- lost interaction, ... state change.
* swp_1166 [luxS] is linked to R-THMF (relation type not given)

Genes
* swp_1166: LuxS protein [K07173; EC 4.4.1.21]
* swp_0789: Small nuclear ribonucleoprotein (Sm protein) [K03666]
* swp_0037: Conserved hypothetical protein [K06046; EC 6.2.1.19]
* swp_1923: Anthranilate synthase component I, TrpE [K01657; EC 4.1.3.27]
* swp_1922: Glutamine amidotransferase of anthranilate synthase [K01658; EC 4.1.3.27]
* swp_1849: Phospho-2-dehydro-3-deoxyheptonate aldolase, subtype 1 [K01626; EC 2.5.1.54]
* swp_3764: Phospho-2-dehydro-3-deoxyheptonate aldolase, subtype 1 [K01626; EC 2.5.1.54]
* swp_3951: Phospho-2-dehydro-3-deoxyheptonate aldolase, subtype 1 [K01626; EC 2.5.1.54]
* swp_1720: PAS domain protein [K20263; EC 2.7.13.3]
* swp_3487: Branched-chain amino acid transport system substrate-binding protein, putative [K01999]
* swp_3489: Branched-chain amino acid ABC transporter, permease protein, putative [K01997]
* swp_3488: Branched-chain amino acid ABC transporter, permease protein, putative [K01998]
* swp_3491: Branched-chain amino acid ABC transporter, ATP-binding protein, putative [K01995]
* swp_3486: ABC transporter [K01996]
* swp_0930: hypothetical protein swp_0930 [K20275]
* swp_0396: VCBS [K20276]
* swp_0114: AMP-dependent synthetase and ligase [K01897; EC 6.2.1.3]
* swp_0315: AMP-dependent synthetase and ligase [K01897; EC 6.2.1.3]
* swp_2289: AMP-dependent synthetase and ligase [K01897; EC 6.2.1.3]
* swp_3490: Branched-chain amino acid ABC transporter, periplasmic branched-chain amino acid-binding, putative [K01897; EC 6.2.1.3]
* swp_3965: AMP-dependent synthetase and ligase [K01897; EC 6.2.1.3]
* swp_0755: Cyclic nucleotide-binding:Bacterial regulatory protein, Crp [K10914]
* swp_3162: GTP cyclohydrolase II [K01497; EC 3.5.4.25]
* swp_1339: Riboflavin biosynthesis protein RibD [K11752; EC 3.5.4.26, 1.1.1.193]
* swp_1046: RND efflux system, outer membrane lipoprotein, NodT [K18139]
* swp_0012: Inner membrane protein, 60 kDa, putative [K03217]
* swp_3159: Peptidase S8 and S53, subtilisin, kexin, sedolisin:Proprotein convertase, P:Protease-associated PA:Peptidase, archaeal and bacterial:Proteinase inhibitor I9, subtilisin propeptide [K14645; EC 3.4.21.-]
* swp_1996: SecE subunit of protein translocation complex [K03073]
* swp_1215: Preprotein translocase, SecG subunit [K03075]
* swp_2031: Preprotein translocase, SecY subunit [K03076]
* swp_1678: Preprotein translocase, YajC subunit [K03210]
* swp_2239: Preprotein translocase, SecA subunit [K03070; EC 7.4.2.8]
* swp_4802: Cell division transporter substrate-binding protein FtsY [K03110]
* swp_0080: Protein export chaperone SecB [K03071]
* swp_3769: Signal recognition particle protein [K03106; EC 3.6.5.4]
* swp_0395: VCBS
